Galactose metabolism in Sphingomonas melonis

Class: Carbohydrate metabolism. Proteins placed by automatic annotation (unreviewed entries).

Member: UDP-glucose 4-epimerase (EC 5.1.3.2). Genes: HD841_000742 (A0A7Y9FKG9), HD841_003786 (A0A7Y9FTJ7)
  UDP-alpha-D-glucose = UDP-alpha-D-galactose [RHEA:22168]
